Entner-Doudoroff pathway in Methylomonas methanica MC09

Genome GCF_000214665.1 (Gammaproteobacteria); 1 of 1 orthologous groups present.

- Eda, 2-keto-3-deoxy-6-phosphogluconate aldolase (COG0800; EC 4.1.2.14): METME_RS14640 (WP_013819527.1, 209 aa)
  2-dehydro-3-deoxy-6-phospho-D-gluconate = D-glyceraldehyde 3-phosphate + pyruvate
